One subsystem of Chlorella Ohadii GEM (fayazsoleymani/c_ohadii_GEM), a genome-scale metabolic model of Chlorella ohadii: 3 reactions and 2 genes.

1. omega-hydroxy fatty acid oxidase
   OMEGA-HYDROXY-FATTY-ACID + oxygen => OMEGA-ALDEHYDE-FATTY-ACID + hydrogen peroxide  (peroxisome)
   Genes: KAI7842417.1

2. alkane omega-hydroxylase
   Long-Chain-Alkanes + Red-NADPH-Hemoprotein-Reductases + oxygen => Ox-NADPH-Hemoprotein-Reductases + H2O + Long-chain-alcohols  (mitochondrion)
   Genes: KAI7840956.1

3. long-chain fatty alcohol oxidase;long-chain-alcohol oxidase, EC 1.1.3.20
   oxygen + Long-chain-alcohols => Long-Chain-Aldehydes + hydrogen peroxide  (peroxisome)
   Genes: KAI7842417.1

Genes: KAI7842417.1, KAI7840956.1

Subsystem: alkane oxidation